Polypeptide chain elongation in Akanthomyces lecanii RCEF 1005

Class: Protein biosynthesis. Proteins placed by automatic annotation (unreviewed entries).

Member. Genes: LEL_09304 (A0A162MXA6)
  ATP + H2O = ADP + phosphate + H(+) [RHEA:13065]
Other members. Genes: MEF1 (LEL_01808, A0A169YK23)
